MapMan bin: Vesicle trafficking > post-Golgi trafficking > clathrin coated vesicle (CCV) machinery > AP-2 cargo adaptor complex
Species: Elaeis guineensis
Database: MapMan bin assignment (PLAZA 5.0)
Identifier: 22.3.1.3
Parent bin: Vesicle trafficking > post-Golgi trafficking > clathrin coated vesicle (CCV) machinery
Child terms with annotated genes: Vesicle trafficking > post-Golgi trafficking > clathrin coated vesicle (CCV) machinery > AP-2 cargo adaptor complex > large subunit alpha (AP2A) (2); Vesicle trafficking > post-Golgi trafficking > clathrin coated vesicle (CCV) machinery > AP-2 cargo adaptor complex > large subunit beta (AP1/2B) (2); Vesicle trafficking > post-Golgi trafficking > clathrin coated vesicle (CCV) machinery > AP-2 cargo adaptor complex > medium subunit mu (AP2M) (2); Vesicle trafficking > post-Golgi trafficking > clathrin coated vesicle (CCV) machinery > AP-2 cargo adaptor complex > small subunit sigma (AP2S) (1)

Vesicle trafficking > post-Golgi trafficking > clathrin coated vesicle (CCV) machinery > AP-2 cargo adaptor complex > large subunit alpha (AP2A) (2):
p5.00_sc00002_p0267, p5.00_sc00348_p0006

Vesicle trafficking > post-Golgi trafficking > clathrin coated vesicle (CCV) machinery > AP-2 cargo adaptor complex > large subunit beta (AP1/2B) (2):
p5.00_sc00017_p0262 p5.00_sc00076_p0124

Vesicle trafficking > post-Golgi trafficking > clathrin coated vesicle (CCV) machinery > AP-2 cargo adaptor complex > medium subunit mu (AP2M) (2):
- p5.00_sc00013_p0142
- p5.00_sc00014_p0009

Vesicle trafficking > post-Golgi trafficking > clathrin coated vesicle (CCV) machinery > AP-2 cargo adaptor complex > small subunit sigma (AP2S) (1):
p5.00_sc00071_p0027
